Class A/1 (Rhodopsin-like receptors)

Organism: Gallus gallus
Source: Reactome R-GGA-373076; GO: G protein-coupled receptor signaling pathway (GO:0007186)

Inferred computationally, by protein orthology, from the curated human pathway; names of forms and residue numbers follow that pathway's proteins.

Parent pathway: GPCR ligand binding
Contains the pathways:
- Free fatty acid receptors
- Peptide ligand-binding receptors
- Hormone ligand-binding receptors
- Amine ligand-binding receptors
- Opsins
- Eicosanoid ligand-binding receptors
- Lysosphingolipid and LPA receptors
- Nucleotide-like (purinergic) receptors

PMID: 16902930, 12429062

Steps (the source gives no order):

Reaction 1: SUCNR1 binds SUCCA
Reaction: SUCCA [extracellular region] + SUCNR1 [plasma membrane] => SUCNR1:SUCCA [plasma membrane]
Where:
  SUCCA = succinate(2-)
  SUCNR1:SUCCA = complex of SUCCA, SUCNR1
PMID: 19204147, 15141213
Leads on, in another pathway, to: Liganded Gi-activating GPCRs bind inactive heterotrimeric G-protein Gi (in G alpha (i) signalling events)

Reaction 2: CMKLR1 binds Resolvin E1
Reaction: CMKLR1 [plasma membrane] + 18(S)-RvE1, 18(R)-RvE1 [extracellular region] => Resolvin E1:CMKLR1 [plasma membrane]
Where:
  18(S)-RvE1, 18(R)-RvE1 = any of 18(S)-RvE1, 18(R)-RvE1
  18(S)-RvE1 = (18S)-resolvin E1(1-)
  18(R)-RvE1 = resolvin E1(1-)
  Resolvin E1:CMKLR1 = complex of CMKLR1, 18(S)-RvE1, 18(R)-RvE1
PMID: 17339491, 14530373, 27994073, 19906641, 26650439, 15753205

Reaction 3: GPR183 binds 7alpha,25-dihydroxycholesterol
Reaction: 7a,25-OHC [extracellular region] + GPR183 [plasma membrane] => GPR183:7alpha,25-dihydroxycholesterol [plasma membrane]
Where:
  7a,25-OHC = 7alpha,25-dihydroxycholesterol
  GPR183:7alpha,25-dihydroxycholesterol = complex of 7a,25-OHC, GPR183
PMID: 27166278, 21796212, 16540462
Leads on, in another pathway, to: Liganded Gi-activating GPCRs bind inactive heterotrimeric G-protein Gi (in G alpha (i) signalling events)

Reaction 4: GPR4, GPR65, GPR132 and OGR1 are pH sensing receptors
Reaction: pH sensing receptors [plasma membrane] + H+ [extracellular region] => pH sensing receptors:H+ [plasma membrane]
Where:
  pH sensing receptors = any of GPR65, GPR4, GPR132
  pH sensing receptors:H+ = complex of pH sensing receptors, H+
PMID: 15280385, 15326175, 17118800, 17462861, 12955148
Leads on, in another pathway, to: Liganded Gq-activating GPCRs bind inactive heterotrimeric Gq (in G alpha (q) signalling events)

Reaction 5: Cannabinoid receptors can bind cannabinoids
Reaction: Cannabinoids [extracellular region] + CNRs [plasma membrane] => CNRs:Cannabinoids [plasma membrane]
Where:
  Cannabinoids = any of AEA, 2AG
  AEA = anandamide
  2AG = 2-arachidonoylglycerol
  CNRs = any of CNR1, CNR2, GPR55
  CNRs:Cannabinoids = complex of Cannabinoids, CNRs
PMID: 7689702, 12037135, 7775459, 18845565, 2263478, 7498464, 17876302
Leads on, in another pathway, to: Liganded Gi-activating GPCRs bind inactive heterotrimeric G-protein Gi (in G alpha (i) signalling events)

Reaction 6: N-arachidonyl glycine receptor GPR18 binds N-arachidonyl glycine
Reaction: NAGLY [extracellular region] + GPR18 [plasma membrane] => GPR18:NAGLY [plasma membrane]
Where:
  NAGLY = N-arachidonoylglycine
  GPR18:NAGLY = complex of NAGLY, GPR18
PMID: 16844083
Leads on, in another pathway, to: Liganded Gi-activating GPCRs bind inactive heterotrimeric G-protein Gi (in G alpha (i) signalling events)

Reaction 7: CNRs bind CNR agonists
Reaction: CNR agonists [extracellular region] + CNRs [plasma membrane] => CNRs:CNR agonists [plasma membrane]
Where:
  CNR agonists = any of dronabinol, nabilone
  dronabinol = Δ9-tetrahydrocannabinol [Guide to Pharmacology:2424]
  nabilone = nabilone [Guide to Pharmacology:9071]
  CNRs:CNR agonists = complex of CNR agonists, CNRs
PMID: 17139494

Reaction 8: GPR35 binds kynurenic acid
Reaction: Homologues of GPR35 [plasma membrane] + kynurenate [extracellular region] => GPR35:Kynurenic acid [plasma membrane]
Where:
  Homologues of GPR35 = any of A0A8V1A8S3, A0A8V1ABB4
  GPR35:Kynurenic acid = complex of Homologues of GPR35, kynurenate
PMID: 6215086, 22215208, 10443567, 16754668

Reaction 9: PAF receptor binds platelet activating factor
Reaction: PAF [extracellular region] + PTAFR [plasma membrane] => PAF receptor:PAF [plasma membrane]
Where:
  PAF = 2-O-acetyl-1-O-octadecyl-sn-glycero-3-phosphocholine
  PAF receptor:PAF = complex of PAF, PTAFR
PMID: 14617636, 1656963

Reaction 10: OXGR1 binds 2OG
Reaction: 2OG [extracellular region] + OXGR1 [plasma membrane] => OXGR1:2OG [plasma membrane]
Where:
  2OG = 2-oxoglutarate(2-)
  OXGR1:2OG = complex of 2OG, OXGR1
PMID: 15141213
Leads on, in another pathway, to: Liganded Gi-activating GPCRs bind inactive heterotrimeric G-protein Gi (in G alpha (i) signalling events)

Reaction 11: Melatonin receptors can bind melatonin
Reaction: MLT [extracellular region] + Melatonin receptors [plasma membrane] => Melatonin receptors:melatonin [plasma membrane]
Where:
  MLT = melatonin
  Melatonin receptors = any of MTNR1A, MTNR1B
  Melatonin receptors:melatonin = complex of MLT, Melatonin receptors
PMID: 7568007, 7946354

Reaction 12: Zinc is an agonist of GPR39
Reaction: Zn2+ [extracellular region] + A6QR74 [plasma membrane] => GPR39:Zn2+ [plasma membrane]
Where:
  GPR39:Zn2+ = complex of Zn2+, A6QR74
PMID: 15383539, 16959833, 16284174, 18588883
Leads on, in another pathway, to: Liganded Gq-activating GPCRs bind inactive heterotrimeric Gq (in G alpha (q) signalling events)

Genes (sub-pathways included) (232): 2182, 2213, A0A8V0XK43, A0A8V0XN90, A0A8V0Z5M2, A0A8V1A8S3, A0A8V1ABB4, A6QR74, ACKR1, ACKR4, ADORA1, ADORA2A, ADORA2B, ADORA3, ADRA1A, ADRA1B, ADRA1D, ADRA2A, ADRA2B, ADRA2C, ADRB1, ADRB2, ADRB3, AGT, AGTR1, AGTR2, APLN, APLNR1, ASPR, AVPR1B, BDKRB1, BRS3, C3, C3AR1L, CCK, CCK1R, CCL20, CCL4, CCLI5, CCLI8, CCLL4, CCR10, CCR2, CCR4, CCR5, CCR6, CCR7, CCR9, CGA, CHRM2, CHRM4, CHRM5, CMKLR1, CNR1, CNR2, CX3CL1, CX3CR1, CXCL12, CXCL13, CXCL13L3, CXCL8, CXCR1, CXCR4, CXCR5, CYSLTR1, CYSLTR2, D1A, DRD2, DRD3, DRD4, EDN2, EDN3, EDNRA, EDNRB, EP3, EP4, F1NEH2, F2, F2RL1, F2RL2, FFAR2L7, FSHB, FSHR, GAL, GALR1L, GALR2, GALR3, GNRH1, GNRHR3, GPER1, GPR1, GPR132, GPR143, GPR17, GPR18, GPR183, GPR37, GPR37L1, GPR4, GPR55, GPR65, GR42L6, GRP, GRPR, HRH1, HRH2, HRH3, HTR1A, HTR1B, HTR1D, HTR1E, HTR1F, HTR2A, HTR2C, HTR2b, HTR4, HTR5A, HTR6, HTR7, IL8L1, KEL, KNG1, LOC107049761, LOC107051813, LOC112531231, LOC112531260, LOC121106433, LOC121107853, LOC121111891, LOC416197, LOC422147, LOC428525, LOC430746, LPAR1, LPAR2, LPAR3, LPAR4, LPAR5, LPAR6, MC1R, MC2R, MC3R, MC4R, MC5R, MLN, MLNR, MTNR1A, MTNR1B, NLN, NMB, NMBR, NMUR1, NMUR2, NPB, NPBWR1, NPBWR2, NPS, NPSR1, NPW, NPY, NPY1R, NPY2R, NPY4R, NPY5R, NTS, NTSR1, OPN1LW, OPN4, OPN5, OPRD1, OPRK1, OPRL1, OPRM1, OXGR1, OXT, OXTR, P2RY1, P2RY12, P2RY13, P2RY14, P2RY2, P2RY3, P2RY4, PDYN, PENK, PLPPR1, PLPPR3, PLPPR4, PLPPR5, PMCH, PNOC, POMC, PROK1, PROK2, PROKR1, PSAP, PTAFR, PTGER2, PTGFR, QRFPR, RCJMB04_31m22, RGR, RHO, RRH, S1PR1, S1PR2, S1PR3, S1PR4, SS1R, SS2R, SS4R, SST7, SSTR3, SSTR5, SUCNR1, TAAR1, TAAR2, TAAR5, TAC1, TACR2, TBXA2R, TRH, TRHR, TSHB, TSHR, UTS2, UTS2B, UTS2R, VT4, XCR1, XK, cOpn3m